Organism: Zea mays
Source: MapMan bin assignment (MapMan store resource 537)

Genes assigned to this bin (1):
- LOC100280650 (uncharacterized LOC100280650)

MapMan bin: Protein homeostasis > protein storage > seed storage protein activities > 7S globulin family > globulin seed storage protein
Identifier: 19.5.1.4.2
Parent bin: Protein homeostasis > protein storage > seed storage protein activities > 7S globulin family
